One subsystem of AGORA2 Scardovia inopinata F0304, a genome-scale metabolic model of Scardovia inopinata F0304, version 2.01: 7 reactions and 10 genes.

- L-alanine <-> D-alanine in the cytosol. Alanine Racemase (EC 5.1.1.1), encoded by 641146.3.1011.peg.
- 2 D-alanine + ATP -> ADP + D-Alanyl-D-alanine + H+ + phosphate in the cytosol. D-alanine--D-alanine ligase (EC 6.3.2.4), no gene assigned.
- N-acetyl-L-aspartate(2-) + H2O -> Acetate + L-aspartate in the cytosol. N-Acetyl-L-Aspartate Amidohydrolase (EC 3.5.1.15), encoded by g.2728.peg.1362.
- L-aspartate + ATP + L-citrulline -> AMP + N(omega)-(L-Arginino)succinate + H+ + Diphosphate in the cytosol. Argininosuccinate Synthase (EC 6.3.4.5), encoded by 641146.3.1434_23.peg.
- N(omega)-(L-Arginino)succinate <-> L-arginine + Fumarate in the cytosol. Argininosuccinate Lyase (EC 4.3.2.1), encoded by 641146.3.1381_25.peg or 641146.3.1435_26.peg.
- L-aspartate -> Fumarate + Ammonium in the cytosol. L-aspartase (EC 4.3.1.1), encoded by 641146.3.peg.1088 or 641146.3.peg.1089.
- 2-Oxoglutarate + L-aspartate <-> L-glutamate + Oxaloacetate in the cytosol. Aspartate Transaminase (EC 2.6.1.1), encoded by 641146.3.1138.peg or 641146.3.1269.peg or 641146.3.951.peg.

Genes: 641146.3.1011.peg, 641146.3.1381_25.peg, 641146.3.1435_26.peg, 641146.3.1434_23.peg, 641146.3.peg.1088, 641146.3.peg.1089, 641146.3.1138.peg, 641146.3.1269.peg, 641146.3.951.peg, g.2728.peg.1362

Subsystem: Alanine and aspartate metabolism